One subsystem of EMBL GEMs Parasaccharibacter apium G7 7 3c, a genome-scale metabolic model of Parasaccharibacter apium G7 7 3c: 4 reactions.
The model file names no subsystems; reactions are grouped by the subsystem or pathway that their identifiers have in BiGG, VMH, KEGG or MetaCyc, so a group may be only a fragment of its pathway.

1. Benzoylsuccinyl-CoA thiolase
   CoA + 4 H+ + O-Succinylbenzoyl-CoA <-> Succinyl-CoA + Benzoyl-CoA  (cytosol)

2. Benzyl alcohol dehydrogenase, EC 1.1.1.90
   NAD+ + Benzyl alcohol <-> H+ + NADH + Benzaldehyde  (cytosol)

3. Benzaldehyde dehydrogenase, EC 1.2.1.29
   H2O + NAD+ + Benzaldehyde -> 2 H+ + NADH + Benzoate  (cytosol)

4. Benzoate CoA ligase, EC 6.2.1.25
   ATP + CoA + 4 H+ + Benzoate -> AMP + Diphosphate + Benzoyl-CoA  (cytosol)

Subsystem: Aromatic Compound degradation